Methanogenesis from CO(2) in Methanospirillum stamsii

Class: One-carbon metabolism. Proteins placed by automatic annotation (unreviewed entries).

Sub-pathway: 5,10-methenyl-5,6,7,8-tetrahydromethanopterin from CO(2)
Step 1 of 3: formylmethanofuran dehydrogenase (EC 1.2.7.12). Genes: DLD82_11980 (A0A2V2MYC8), DLD82_13935 (A0A2V2N3R9), DLD82_01730 (A0A2V2N866)
  N-formylmethanofuran + 2 oxidized [2Fe-2S]-[ferredoxin] + H2O = methanofuran + 2 reduced [2Fe-2S]-[ferredoxin] + CO2 + H(+) [RHEA:19841]
Step 2 of 3: formylmethanofuran--tetrahydromethanopterin N-formyltransferase (EC 2.3.1.101). Genes: fhcD (DLD82_12540, A0A2V2MY92)
  N-formylmethanofuran + 5,6,7,8-tetrahydromethanopterin + H(+) = N(5)-formyl-5,6,7,8-tetrahydromethanopterin + methanofuran [RHEA:18061]
Step 3 of 3: methenyltetrahydromethanopterin cyclohydrolase (EC 3.5.4.27). Genes: mch (DLD82_16525, A0A2V2MPM3)
  5,10-methenyl-5,6,7,8-tetrahydromethanopterin + H2O = N(5)-formyl-5,6,7,8-tetrahydromethanopterin + H(+) [RHEA:19053]

Sub-pathway: 5,10-methylene-5,6,7,8-tetrahydromethanopterin from 5,10-methenyl-5,6,7,8-tetrahydromethanopterin (coenzyme F420 route)
Step 1 of 1: methylenetetrahydromethanopterin dehydrogenase (EC 1.5.98.1). Genes: mtd (DLD82_10035, A0A2V2ND86)
  5,10-methylenetetrahydromethanopterin + oxidized coenzyme F420-(gamma-L-Glu)(n) + 2 H(+) = 5,10-methenyl-5,6,7,8-tetrahydromethanopterin + reduced coenzyme F420-(gamma-L-Glu)(n) [RHEA:16721]

Sub-pathway: methyl-coenzyme M from 5,10-methylene-5,6,7,8-tetrahydromethanopterin
Step 1 of 2: 5,10-methylenetetrahydromethanopterin reductase (EC 1.5.98.2). Genes: mer (DLD82_10025, A0A2V2N1B9)
  5-methyl-5,6,7,8-tetrahydromethanopterin + oxidized coenzyme F420-(gamma-L-Glu)(n) + H(+) = 5,10-methylenetetrahydromethanopterin + reduced coenzyme F420-(gamma-L-Glu)(n) [RHEA:21144]
Step 2 of 2: tetrahydromethanopterin S-methyltransferase (EC 7.2.1.4). Genes: mtrE (DLD82_10360, A0A2V2N0D5), mtrB (DLD82_10345, A0A2V2N1G3), mtrC (DLD82_10350, A0A2V2N4U7), mtrG (DLD82_10330, A0A2V2N7C9), mtrA (DLD82_10340, A0A2V2NAV8), mtrD (DLD82_10355, A0A2V2NDE7)
  5-methyl-5,6,7,8-tetrahydromethanopterin + coenzyme M + 2 Na(+)(in) = 5,6,7,8-tetrahydromethanopterin + methyl-coenzyme M + 2 Na(+)(out) [RHEA:53492]
